A KEGG organism pathway
Organism: Candidatus Nitrotoga arctica (Prokaryotes > Bacteria > Betaproteobacteria > Nitrotoga)
Derived from the reference map by orthology, which does not show that the pathway is active here.

## Reaction sequence 1
Step 1: IMP => Xanthosine 5'-phosphate. IMP + NAD+ + H2O <=> Xanthosine 5'-phosphate + NADH + H+ (R01130, EC 1.1.1.205). Catalysed by IMP dehydrogenase: guaB (NTG6680_0505).
Step 2: Xanthosine 5'-phosphate => GMP. ATP + Xanthosine 5'-phosphate + Ammonia <=> AMP + Diphosphate + GMP (R01230, EC 6.3.5.2). Catalysed by GMP synthase (glutamine-hydrolysing): guaA (NTG6680_0504). Alternatively: ATP + Xanthosine 5'-phosphate + L-Glutamine + H2O <=> AMP + Diphosphate + GMP + L-Glutamate (R01231, EC 6.3.5.2). Catalysed by GMP synthase (glutamine-hydrolysing): guaA.
Step 3: GMP <=> GDP. ATP + GMP <=> ADP + GDP (R00332, EC 2.7.4.8). Catalysed by guanylate kinase: gmk (NTG6680_0633).
Step 4: GDP <=> GTP. ATP + GDP <=> ADP + GTP (R00330, EC 2.7.4.6). Catalysed by nucleoside-diphosphate kinase: ndk (NTG6680_1681).

## Reaction sequence 2
Step 1: IMP => N6-(1,2-Dicarboxyethyl)-AMP. GTP + IMP + L-Aspartate <=> GDP + Orthophosphate + N6-(1,2-Dicarboxyethyl)-AMP (R01135, EC 6.3.4.4). Catalysed by adenylosuccinate synthase: purA (NTG6680_2443).
Step 2: N6-(1,2-Dicarboxyethyl)-AMP => AMP. N6-(1,2-Dicarboxyethyl)-AMP <=> Fumarate + AMP (R01083, EC 4.3.2.2). Catalysed by adenylosuccinate lyase: purB (NTG6680_2930).
Step 3: AMP <=> ADP. ATP + AMP <=> 2 ADP (R00127, EC 2.7.4.3). Catalysed by adenylate kinase: adk (NTG6680_0406).
Step 4: ADP <=> ATP. ATP + NDP <=> ADP + Nucleoside triphosphate (R00331, EC 2.7.4.6). Catalysed by nucleoside-diphosphate kinase: ndk.

## Reaction sequence 3
Step 1: ADP => dADP. dADP + Thioredoxin disulfide + H2O <=> Thioredoxin + ADP (R02017, EC 1.17.4.1). Catalysed by ribonucleoside-diphosphate reductase alpha chain: nrdA (NTG6680_0134); ribonucleoside-diphosphate reductase beta chain: nrdB (NTG6680_0133).
Step 2: dADP <=> dATP. ATP + dADP <=> ADP + dATP (R01137, EC 2.7.4.6). Catalysed by nucleoside-diphosphate kinase: ndk.
Step 3: New starting compound: GDP => dGDP. dGDP + Thioredoxin disulfide + H2O <=> GDP + Thioredoxin (R02019, EC 1.17.4.1). Catalysed by ribonucleoside-diphosphate reductase alpha chain: nrdA; ribonucleoside-diphosphate reductase beta chain: nrdB.
Step 4: dGDP <=> dGTP. ATP + dGDP <=> ADP + dGTP (R01857, EC 2.7.4.6). Catalysed by nucleoside-diphosphate kinase: ndk.
Step 5: New starting compound: CDP => dCDP. dCDP + Thioredoxin disulfide + H2O <=> Thioredoxin + CDP (R02024, EC 1.17.4.1). Catalysed by ribonucleoside-diphosphate reductase alpha chain: nrdA; ribonucleoside-diphosphate reductase beta chain: nrdB.
Step 6: dCDP => dCTP. ATP + dCDP <=> ADP + dCTP (R02326, EC 2.7.4.6). Catalysed by nucleoside-diphosphate kinase: ndk.
Step 7: New starting compound: UDP => dUDP. dUDP + Thioredoxin disulfide + H2O <=> Thioredoxin + UDP (R02018, EC 1.17.4.1). Catalysed by ribonucleoside-diphosphate reductase alpha chain: nrdA; ribonucleoside-diphosphate reductase beta chain: nrdB.
Step 8: dUDP => dUTP. ATP + dUDP <=> ADP + dUTP (R02331, EC 2.7.4.6). Catalysed by nucleoside-diphosphate kinase: ndk.

## Reaction sequence 4 (genes listed for only part of it)
Step 1: 5-Phospho-alpha-D-ribose 1-diphosphate + L-Glutamine => 5-Phosphoribosylamine. 5-Phosphoribosylamine + Diphosphate + L-Glutamate <=> L-Glutamine + 5-Phospho-alpha-D-ribose 1-diphosphate + H2O (R01072, EC 2.4.2.14). Catalysed by amidophosphoribosyltransferase: purF (NTG6680_0934).
Step 2: 5-Phosphoribosylamine => 5'-Phosphoribosylglycinamide. ATP + 5-Phosphoribosylamine + Glycine <=> ADP + Orthophosphate + 5'-Phosphoribosylglycinamide (R04144, EC 6.3.4.13). Catalysed by phosphoribosylamine---glycine ligase: purD (NTG6680_3021).
Step 3: 5'-Phosphoribosylglycinamide => 5'-Phosphoribosyl-N-formylglycinamide. 10-Formyltetrahydrofolate + 5'-Phosphoribosylglycinamide <=> Tetrahydrofolate + 5'-Phosphoribosyl-N-formylglycinamide (R04325, EC 2.1.2.2). Catalysed by phosphoribosylglycinamide formyltransferase 1: purN (NTG6680_0342). Alternatively: Formate + ATP + 5'-Phosphoribosylglycinamide <=> ADP + Orthophosphate + 5'-Phosphoribosyl-N-formylglycinamide (R06974, EC 6.3.1.21). Catalysed by phosphoribosylglycinamide formyltransferase 2: purT (NTG6680_0885).
Step 4: 5'-Phosphoribosyl-N-formylglycinamide => 2-(Formamido)-N1-(5'-phosphoribosyl)acetamidine. ATP + 5'-Phosphoribosyl-N-formylglycinamide + L-Glutamine + H2O <=> ADP + Orthophosphate + 2-(Formamido)-N1-(5'-phosphoribosyl)acetamidine + L-Glutamate (R04463, EC 6.3.5.3). Catalysed by phosphoribosylformylglycinamidine synthase: purL (NTG6680_1497).
Step 5: 2-(Formamido)-N1-(5'-phosphoribosyl)acetamidine => Aminoimidazole ribotide. ATP + 2-(Formamido)-N1-(5'-phosphoribosyl)acetamidine <=> ADP + Orthophosphate + Aminoimidazole ribotide (R04208, EC 6.3.3.1). Catalysed by phosphoribosylformylglycinamidine cyclo-ligase: purM (NTG6680_0343).
Step 6: Aminoimidazole ribotide => 5-Carboxyamino-1-(5-phospho-D-ribosyl)imidazole. Reaction R07404. No gene is listed for this step.
Step 7: 5-Carboxyamino-1-(5-phospho-D-ribosyl)imidazole <=> 1-(5-Phospho-D-ribosyl)-5-amino-4-imidazolecarboxylate (R07405, EC 5.4.99.18). Catalysed by 5-(carboxyamino)imidazole ribonucleotide mutase: purE (NTG6680_1024).
Step 8: 1-(5-Phospho-D-ribosyl)-5-amino-4-imidazolecarboxylate <=> 1-(5'-Phosphoribosyl)-5-amino-4-(N-succinocarboxamide)-imidazole. ATP + 1-(5-Phospho-D-ribosyl)-5-amino-4-imidazolecarboxylate + L-Aspartate <=> ADP + Orthophosphate + 1-(5'-Phosphoribosyl)-5-amino-4-(N-succinocarboxamide)-imidazole (R04591, EC 6.3.2.6). Catalysed by phosphoribosylaminoimidazole-succinocarboxamide synthase: purC (NTG6680_1023).
Step 9: 1-(5'-Phosphoribosyl)-5-amino-4-(N-succinocarboxamide)-imidazole <=> 1-(5'-Phosphoribosyl)-5-amino-4-imidazolecarboxamide. 1-(5'-Phosphoribosyl)-5-amino-4-(N-succinocarboxamide)-imidazole <=> Fumarate + 1-(5'-Phosphoribosyl)-5-amino-4-imidazolecarboxamide (R04559, EC 4.3.2.2). Catalysed by adenylosuccinate lyase: purB.
Step 10: 1-(5'-Phosphoribosyl)-5-amino-4-imidazolecarboxamide => 1-(5'-Phosphoribosyl)-5-formamido-4-imidazolecarboxamide. 10-Formyltetrahydrofolate + 1-(5'-Phosphoribosyl)-5-amino-4-imidazolecarboxamide <=> Tetrahydrofolate + 1-(5'-Phosphoribosyl)-5-formamido-4-imidazolecarboxamide (R04560, EC 2.1.2.3). Catalysed by phosphoribosylaminoimidazolecarboxamide formyltransferase / IMP cyclohydrolase: purH (NTG6680_3020).
Step 11: 1-(5'-Phosphoribosyl)-5-formamido-4-imidazolecarboxamide <=> IMP. IMP + H2O <=> 1-(5'-Phosphoribosyl)-5-formamido-4-imidazolecarboxamide (R01127, EC 3.5.4.10). Catalysed by phosphoribosylaminoimidazolecarboxamide formyltransferase / IMP cyclohydrolase: purH.

## Reaction sequence 5 (genes listed for only part of it)
Step 1: AMP => IMP. Reaction R00181. No gene is listed for this step.
Step 2: IMP => Inosine. IMP + H2O <=> Inosine + Orthophosphate (R01126, EC 3.1.3.5). Catalysed by 5'/3'-nucleotidase: umpG (NTG6680_1602).
Step 3: From the substrate of step 1: AMP => Adenosine. AMP + H2O <=> Adenosine + Orthophosphate (R00183, EC 3.1.3.5). Catalysed by 5'/3'-nucleotidase: umpG.
Step 4: Adenosine => Inosine. Adenosine + H2O <=> Inosine + Ammonia (R01560, EC 3.5.4.4). Catalysed by purine-nucleoside/S-methyl-5'-thioadenosine phosphorylase / adenosine deaminase: pgeF (NTG6680_1088).
Step 5: Inosine <=> Hypoxanthine. Inosine + Orthophosphate <=> Hypoxanthine + alpha-D-Ribose 1-phosphate (R01863, EC 2.4.2.1). Catalysed by purine-nucleoside/S-methyl-5'-thioadenosine phosphorylase / adenosine deaminase: pgeF; purine/pyrimidine-nucleoside phosphorylase: ppnP (NTG6680_2812).
Step 6: Hypoxanthine => Xanthine. Reaction R01768 or R01769. No gene is listed for this step.
Step 7: Xanthine => Urate. Reaction R02103 or R02107. No gene is listed for this step.

## Reaction sequence 6 (genes listed for only part of it)
Step 1: GMP => Guanosine. GMP + H2O <=> Guanosine + Orthophosphate (R01227, EC 3.1.3.5). Catalysed by 5'/3'-nucleotidase: umpG.
Step 2: Guanosine <=> Guanine. Guanosine + Orthophosphate <=> Guanine + alpha-D-Ribose 1-phosphate (R02147, EC 2.4.2.1). Catalysed by purine-nucleoside/S-methyl-5'-thioadenosine phosphorylase / adenosine deaminase: pgeF; purine/pyrimidine-nucleoside phosphorylase: ppnP.
Step 3: Guanine => Xanthine. Reaction R01676. No gene is listed for this step.
Step 4: Xanthine => Urate. Reaction R02103 or R02107. No gene is listed for this step.

## Further reactions
  D-Ribose 5-phosphate => 5-Phospho-alpha-D-ribose 1-diphosphate. ATP + D-Ribose 5-phosphate <=> AMP + 5-Phospho-alpha-D-ribose 1-diphosphate (R01049, EC 2.7.6.1). Catalysed by ribose-phosphate pyrophosphokinase: prs (NTG6680_2660).
  1-(5'-Phosphoribosyl)-5-amino-4-imidazolecarboxamide <=> 5-Amino-4-imidazolecarboxyamide. 1-(5'-Phosphoribosyl)-5-amino-4-imidazolecarboxamide + Diphosphate <=> 5-Amino-4-imidazolecarboxyamide + 5-Phospho-alpha-D-ribose 1-diphosphate (R04378, EC 2.4.2.7). Catalysed by adenine phosphoribosyltransferase: apt (NTG6680_2430).
  Hypoxanthine => IMP. IMP + Diphosphate <=> Hypoxanthine + 5-Phospho-alpha-D-ribose 1-diphosphate (R01132, EC 2.4.2.8). Catalysed by hypoxanthine phosphoribosyltransferase: NTG6680_1590.
  dAMP <=> dADP. ATP + dAMP <=> ADP + dADP (R01547, EC 2.7.4.3). Catalysed by adenylate kinase: adk.
  dAMP <=> Deoxyadenosine. dAMP + H2O <=> Deoxyadenosine + Orthophosphate (R02088, EC 3.1.3.5). Catalysed by 5'/3'-nucleotidase: umpG.
  AMP <=> Adenine. AMP + Diphosphate <=> Adenine + 5-Phospho-alpha-D-ribose 1-diphosphate (R00190, EC 2.4.2.7). Catalysed by adenine phosphoribosyltransferase: apt.
  Adenosine <=> AMP. ATP + Adenosine <=> ADP + AMP (R00185, EC 2.7.1.20). Catalysed by adenosine kinase: NTG6680_3103.
  Adenosine <=> Adenine. Adenosine + Orthophosphate <=> Adenine + alpha-D-Ribose 1-phosphate (R01561, EC 2.4.2.1). Catalysed by purine-nucleoside/S-methyl-5'-thioadenosine phosphorylase / adenosine deaminase: pgeF; purine/pyrimidine-nucleoside phosphorylase: ppnP.
  Xanthine => Xanthosine 5'-phosphate. Xanthosine 5'-phosphate + Diphosphate <=> Xanthine + 5-Phospho-alpha-D-ribose 1-diphosphate (R02142, EC 2.4.2.8). Catalysed by hypoxanthine phosphoribosyltransferase: NTG6680_1590.
  Xanthosine 5'-phosphate => Xanthosine. Xanthosine 5'-phosphate + H2O <=> Xanthosine + Orthophosphate (R02719, EC 3.1.3.5). Catalysed by 5'/3'-nucleotidase: umpG.
  Xanthosine <=> Xanthine. Xanthosine + Orthophosphate <=> Xanthine + alpha-D-Ribose 1-phosphate (R02297, EC 2.4.2.1). Catalysed by purine/pyrimidine-nucleoside phosphorylase: ppnP.
  P1,P4-Bis(5'-adenosyl)tetraphosphate => ADP. P1,P4-Bis(5'-adenosyl)tetraphosphate + H2O <=> 2 ADP (R00125, EC 3.6.1.41). Catalysed by bis(5'-nucleosyl)-tetraphosphatase (symmetrical): apaH (NTG6680_2766).
  ATP => 3',5'-Cyclic AMP. ATP <=> 3',5'-Cyclic AMP + Diphosphate (R00089, EC 4.6.1.1). Catalysed by adenylate cyclase: NTG6680_0723.
  Guanine => GMP. GMP + Diphosphate <=> Guanine + 5-Phospho-alpha-D-ribose 1-diphosphate (R01229, EC 2.4.2.8). Catalysed by hypoxanthine phosphoribosyltransferase: NTG6680_1590.
  dGTP => dGMP. dGTP + H2O <=> dGMP + Diphosphate (R01855, EC 3.6.1.-). Catalysed by XTP/dITP diphosphohydrolase: rdgB (NTG6680_0073).
  dGMP <=> Deoxyguanosine. dGMP + H2O <=> Deoxyguanosine + Orthophosphate (R01968, EC 3.1.3.5). Catalysed by 5'/3'-nucleotidase: umpG.
  dGMP <=> dGDP. ATP + dGMP <=> ADP + dGDP (R02090, EC 2.7.4.8). Catalysed by guanylate kinase: gmk.
  N6-Succino-2-amino-2'-deoxyadenylate => dZMP. N6-Succino-2-amino-2'-deoxyadenylate <=> dZMP + Fumarate (R12851, EC 4.3.2.2). Catalysed by adenylosuccinate lyase: purB.
  dZMP => dZDP. dZMP + ATP <=> dZDP + ADP (R12852, EC 2.7.4.8). Catalysed by guanylate kinase: gmk.
  dZDP => dZTP. dZDP + ATP <=> dZTP + ADP (R12853, EC 2.7.4.6). Catalysed by nucleoside-diphosphate kinase: ndk.
  dGTP => Deoxyguanosine. dGTP + H2O <=> Deoxyguanosine + Triphosphate (R01856, EC 3.1.5.1). Catalysed by dGTPase: NTG6680_2610.
  GTP => Guanosine 3'-diphosphate 5'-triphosphate. ATP + GTP <=> AMP + Guanosine 3'-diphosphate 5'-triphosphate (R00429, EC 2.7.6.5). Catalysed by GTP pyrophosphokinase: relA (NTG6680_2689); GTP diphosphokinase / guanosine-3',5'-bis(diphosphate) 3'-diphosphatase: spoT (NTG6680_2792).
  Guanosine 3'-diphosphate 5'-triphosphate <=> Guanosine 3',5'-bis(diphosphate). Guanosine 3'-diphosphate 5'-triphosphate + H2O <=> Guanosine 3',5'-bis(diphosphate) + Orthophosphate (R03409, EC 3.6.1.11, 3.6.1.40). Catalysed by exopolyphosphatase / guanosine-5'-triphosphate,3'-diphosphate pyrophosphatase: ppx (NTG6680_1259).
  Guanosine 3',5'-bis(diphosphate) <=> GDP. Guanosine 3',5'-bis(diphosphate) + H2O <=> GDP + Diphosphate (R00336, EC 3.1.7.2). Catalysed by GTP diphosphokinase / guanosine-3',5'-bis(diphosphate) 3'-diphosphatase: spoT.
  GTP => 3',5'-Cyclic GMP. GTP <=> 3',5'-Cyclic GMP + Diphosphate (R00434, EC 4.6.1.1). Catalysed by adenylate cyclase: NTG6680_0723.
  IDP <=> ITP. ATP + IDP <=> ADP + ITP (R00722, EC 2.7.4.6). Catalysed by nucleoside-diphosphate kinase: ndk.
  ITP => IMP. ITP + H2O <=> IMP + Diphosphate (R00720, EC 3.6.1.66). Catalysed by XTP/dITP diphosphohydrolase: rdgB.
  ADP-ribose => D-Ribose 5-phosphate. ADP-ribose + H2O <=> AMP + D-Ribose 5-phosphate (R01054, EC 3.6.1.13, 3.6.1.-). Catalysed by ADP-ribose diphosphatase: nudF (NTG6680_2138).
  alpha-D-Ribose 1-phosphate <=> D-Ribose 5-phosphate (R01057, EC 5.4.2.2). Catalysed by phosphoglucomutase: pgm (NTG6680_2995); phosphomannomutase / phosphoglucomutase: pgm (NTG6680_0948).
  XTP => Xanthosine 5'-phosphate. XTP + H2O <=> Xanthosine 5'-phosphate + Diphosphate (R02720, EC 3.6.1.66). Catalysed by XTP/dITP diphosphohydrolase: rdgB.
  dIDP <=> dITP. ATP + dIDP <=> ADP + dITP (R03530, EC 2.7.4.6). Catalysed by nucleoside-diphosphate kinase: ndk.
  dITP => 2'-Deoxyinosine 5'-phosphate. dITP + H2O <=> 2'-Deoxyinosine 5'-phosphate + Diphosphate (R03531, EC 3.6.1.66). Catalysed by XTP/dITP diphosphohydrolase: rdgB.
  3'-AMP => Adenosine. 3'-AMP + H2O <=> Adenosine + Orthophosphate (R01562, EC 3.1.3.6). Catalysed by 5'/3'-nucleotidase: umpG.
  Guanosine 3'-phosphate => Guanosine. Guanosine 3'-phosphate + H2O <=> Guanosine + Orthophosphate (R02148, EC 3.1.3.6). Catalysed by 5'/3'-nucleotidase: umpG.
  Sulfate => Adenylyl sulfate. ATP + Sulfate <=> Diphosphate + Adenylyl sulfate (R00529, EC 2.7.7.4). Catalysed by sulfate adenylyltransferase subunit 1: cysN (NTG6680_2498); sulfate adenylyltransferase subunit 2: cysD (NTG6680_2499); sulfate adenylyltransferase: NTG6680_1026.

Name of this pathway: Purine metabolism - Candidatus Nitrotoga arctica
KEGG pathway narc00230
Class: Metabolism > Nucleotide metabolism

## Modules complete in this genome
  Adenine ribonucleotide biosynthesis, IMP => ADP,ATP (M00049)
  Guanine ribonucleotide biosynthesis, IMP => GDP,GTP (M00050)
  Deoxyribonucleotide biosynthesis, ADP/GDP/CDP/UDP => dATP/dGTP/dCTP/dUTP (M00053)
  PRPP biosynthesis, ribose-5P => PRPP (M00005)
